Leading strand synthesis

Organism: Secale cereale
Source: Plant Reactome R-SCR-9675815

Inferred computationally, by protein orthology, from the curated rice pathway; names of forms and residue numbers follow that pathway's proteins.

Parent pathway: DNA strand Elongation

Steps in order:

Reaction 1: Binding of RFC
Equation: RNA primer:origin duplex:DNA primer + RFC heteropentamer → RFC heteropentamer:RNA primer:DNA primer:origin duplex
Takes place in: nucleoplasm
Where:
  RNA primer:origin duplex:DNA primer = complex of DNA primer, RNA primer:origin duplex:DNA polymerase alpha:primase complex
  RNA primer:origin duplex:DNA polymerase alpha:primase complex = complex of RNA primer, origin of replication, DNA polymerase alpha:primase
  DNA polymerase alpha:primase = complex of Homologues of POLA1, SECCE7Rv1G0512020, SECCE2Rv1G0100790, Ghost homologue of POLA4
  Homologues of POLA1 = any of SECCE3Rv1G0200680, SECCE3Rv1G0200710
  RFC heteropentamer = complex of SECCE7Rv1G0503250, SECCE5Rv1G0315200, Homologues of RFC3, SECCE2Rv1G0115770, SECCE5Rv1G0357790
  Homologues of RFC3 = any of SECCE6Rv1G0411210, SECCE2Rv1G0120140
  RFC heteropentamer:RNA primer:DNA primer:origin duplex = complex of RFC heteropentamer, RNA primer:origin duplex:DNA primer
Follows, from another pathway: Synthesis of 20 nucelotide primer at origin (in DNA replication Initiation)
Leads to: step 2

Reaction 2: Formation of sliding clamp
Equation: RFC heteropentamer:RNA primer:DNA primer:origin duplex + PCNA homotrimer + ATP → ADP + RFC heteropentamer:RNA primer:DNA primer:origin duplex:PCNA homotrimer
Takes place in: nucleoplasm
Where:
  PCNA homotrimer = complex of 3 Homologues of PCNA
  Homologues of PCNA = any of SECCE6Rv1G0419570, SECCE2Rv1G0110790
  RFC heteropentamer:RNA primer:DNA primer:origin duplex:PCNA homotrimer = complex of RFC heteropentamer, RNA primer:origin duplex:DNA primer, PCNA homotrimer
Leads to: step 3

Reaction 3: Dissociation of RFC after sliding clamp formation
Equation: RFC heteropentamer:RNA primer:DNA primer:origin duplex:PCNA homotrimer → RFC heteropentamer + RNA primer:DNA primer:origin duplex:PCNA homotrimer
Takes place in: nucleoplasm
Where:
  RNA primer:DNA primer:origin duplex:PCNA homotrimer = complex of RNA primer:origin duplex:DNA primer, PCNA homotrimer
Leads to: step 4

Reaction 4: Formation of Processive complex
Equation: RNA primer:DNA primer:origin duplex:PCNA homotrimer + DNA polymerase delta tetramer → Processive complex
Takes place in: nucleoplasm
Where:
  DNA polymerase delta tetramer = complex of SECCE4Rv1G0226390, SECCE5Rv1G0367130, SECCE3Rv1G0166490, SECCE5Rv1G0339790
  Processive complex = complex of DNA polymerase delta tetramer, RNA primer:DNA primer:origin duplex:PCNA homotrimer
Leads on, in another pathway, to: Formation of Okazaki fragments (in Lagging strand synthesis)

Members (16): SECCE2Rv1G0100790, SECCE2Rv1G0110790, SECCE2Rv1G0115770, SECCE2Rv1G0120140, SECCE3Rv1G0166490, SECCE3Rv1G0200680, SECCE3Rv1G0200710, SECCE4Rv1G0226390, SECCE5Rv1G0315200, SECCE5Rv1G0339790, SECCE5Rv1G0357790, SECCE5Rv1G0367130, SECCE6Rv1G0411210, SECCE6Rv1G0419570, SECCE7Rv1G0503250, SECCE7Rv1G0512020